Organism: Streptomyces diacarni. Proteins placed by automatic annotation (unreviewed entries).

Sub-pathway: S-adenosyl-L-methionine from L-methionine
Step 1 of 1: methionine adenosyltransferase (EC 2.5.1.6). Genes: metK (DTL70_05360, A0A367FD29)
  L-methionine + ATP + H2O = S-adenosyl-L-methionine + phosphate + diphosphate [RHEA:21080]

Pathway: S-adenosyl-L-methionine biosynthesis (amino-acid biosynthesis) in Streptomyces diacarni.
